Biotin biosynthesis in Crucibulum laeve

Class: Cofactor biosynthesis. Proteins placed by automatic annotation (unreviewed entries).

Other members. Genes: BDQ12DRAFT_721025 (A0A5C3M7N2)
